Organism: Phyllostachys edulis
Source: MapMan bin assignment (PLAZA 5.0)

O-acetyltransferase (6):
PH02Gene07759 PH02Gene19694 PH02Gene25494 PH02Gene27059 PH02Gene35814 PH02Gene46620

O-acetyltransferase (25):
PH02Gene36297, PH02Gene38654, PH02Gene25859, PH02Gene28426, PH02Gene18917, PH02Gene23546, PH02Gene17497, PH02Gene17260, PH02Gene17486, PH02Gene47166, PH02Gene44309, PH02Gene16647, PH02Gene29195, PH02Gene42568, PH02Gene21563, PH02Gene23543, PH02Gene00062, PH02Gene34782, PH02Gene36296, PH02Gene17412, PH02Gene34781, PH02Gene18928, PH02Gene00064, PH02Gene19231, PH02Gene36298

Glucuronoxylan 4-O-methyltransferase (4):
PH02Gene23275, PH02Gene24681, PH02Gene30719, PH02Gene37597

Endo-beta-1,4-xylanase (8):
PH02Gene50337, PH02Gene22226, PH02Gene22227, PH02Gene43280, PH02Gene03087, PH02Gene45661, PH02Gene04137, PH02Gene40110

MapMan bin: Cell wall organisation > hemicellulose > xylan > modification and degradation
Identifier: 21.2.2.2
Parent bin: Cell wall organisation > hemicellulose > xylan
Child terms with annotated genes: Cell wall organisation > hemicellulose > xylan > modification and degradation > O-acetyltransferase (RWA) (6); Cell wall organisation > hemicellulose > xylan > modification and degradation > xylan O-acetyltransferase (XOAT) (25); Cell wall organisation > hemicellulose > xylan > modification and degradation > glucuronoxylan 4-O-methyltransferase (4); Cell wall organisation > hemicellulose > xylan > modification and degradation > endo-beta-1,4-xylanase (8)
